MapMan bin: Cytoskeleton organisation > microtubular network > microtubule Tubulin heterodimer formation > CCT-interacting tubulin folding cofactor (PLP3)
Species: Asparagus officinalis
Database: MapMan bin assignment (PLAZA 5.0)
Identifier: 20.1.2.3
Parent bin: Cytoskeleton organisation > microtubular network > microtubule Tubulin heterodimer formation

Genes assigned to this bin (1):
- evm.TU.AsparagusV1_07.2285.V1.1
